# Cell cycle organisation > mitosis and meiosis > metaphase to anaphase transition > Anaphase-Promoting Complex/Cyclosome (APC/C)-dependent ubiquitination > APC/C E3 ubiquitin protein ligase complex > catalytic core subcomplex > component APC10

Organism: Fragaria vesca
Source: MapMan bin assignment (PLAZA 5.0)

Genes assigned to this bin (2):
- FvH4_5g29620
- FvH4_1g13080

Identifier: 13.3.3.1.1.3.2
Parent bin: Cell cycle organisation > mitosis and meiosis > metaphase to anaphase transition > Anaphase-Promoting Complex/Cyclosome (APC/C)-dependent ubiquitination > APC/C E3 ubiquitin protein ligase complex > catalytic core subcomplex
